Tetrahydrofolylpolyglutamate biosynthesis in Turnix velox

Class: Cofactor biosynthesis. Proteins placed by automatic annotation (unreviewed entries).

Member: tetrahydrofolate synthase (EC 6.3.2.17). Genes: Fpgs (TURVEL_R07792, A0A7L3LKN4)
  (6S)-5,6,7,8-tetrahydrofolyl-(gamma-L-Glu)(n) + L-glutamate + ATP = (6S)-5,6,7,8-tetrahydrofolyl-(gamma-L-Glu)(n+1) + ADP + phosphate + H(+) [RHEA:10580]
